# Propanoyl-CoA Degradation (SMP0477590, PW499166)

Organism: Bacteroides sp. 2_2_4
Category: Metabolite Pathway / Metabolic
Propagated by homology from SMP0002069

## Reactions among these elements
1. Succinyl-CoA <=> R-Methylmalonyl-CoA; catalysed by methylmalonyl-CoA mutase

## Proteins
Methylmalonyl-CoA mutase

## Genes in the diagram
mutA, menB, BSCG_01684

## Compounds and other labels in the diagram
Adenosine diphosphate; Adenosine triphosphate; Adenosylcobalamin; Carbon dioxide; Hydrogen carbonate; Hydrogen Ion; Phosphate; Propionic acid; Propionyl-CoA; R-Methylmalonyl-CoA; S-Methylmalonyl-CoA; Succinate; Succinic acid; Succinyl-CoA

## Summary
The degradation of propanoyl-CoA starts with propanoyl-CoA undergoing a decarboxylase reaction by reacting with hydrogen carbonate and ATP resulting in the release of a phosphate, an ADP, a hydrogen ion and an S-methylmalonyl-CoA. This compound in turn reacts through an epimerase reaction resulting in the release of a R-methylmalonyl-CoA. This compound in turn can undergo a reversible reaction through a methylmalonyl-CoA mutase resulting in the release of a succinyl-CoA. This compound can be converted back to R-methylmalonyl-CoA through a methylmalonyl-CoA mutase. Methylmalonyl-CoA can then be converted into propanoyl-CoA through a methylmalonyl CoA decarboxylase . This compound in turn reacts with a succinate through a propionyl-CoA succinate CoA transferase resulting in the release of a propanoate and a succinyl-CoA.